Acetyl-CoA biosynthesis in Polynucleobacter tropicus

Class: Metabolic intermediate biosynthesis. Proteins placed by automatic annotation (unreviewed entries).

Sub-pathway: acetyl-CoA from acetate
Step 1 of 2: acetate kinase (EC 2.7.2.1). Genes: ackA (DCO17_03335, A0A6M9Q1N6)
  acetate + ATP = acetyl phosphate + ADP [RHEA:11352]
